Tetrahydrofolate biosynthesis in Candidatus Afipia apatlaquensis

Class: Cofactor biosynthesis. Proteins placed by automatic annotation (unreviewed entries).

Sub-pathway: 2-amino-4-hydroxy-6-hydroxymethyl-7,8-dihydropteridine diphosphate from 7,8-dihydroneopterin triphosphate
Step 3 of 4: dihydroneopterin aldolase (EC 4.1.2.25). Genes: folB (G4V63_03610, A0A7C9RD25), folB (G4V63_16330, A0A7C9RGU4)
  7,8-dihydroneopterin = 6-hydroxymethyl-7,8-dihydropterin + glycolaldehyde [RHEA:10540]

Sub-pathway: 7,8-dihydrofolate from 2-amino-4-hydroxy-6-hydroxymethyl-7,8-dihydropteridine diphosphate and 4-aminobenzoate
Step 1 of 2: dihydropteroate synthase (EC 2.5.1.15). Genes: folP (G4V63_03605, A0A7C9RCW1)
  (7,8-dihydropterin-6-yl)methyl diphosphate + 4-aminobenzoate = 7,8-dihydropteroate + diphosphate [RHEA:19949]
Step 2 of 2: tetrahydrofolate synthase (EC 6.3.2.17); dihydrofolate synthase (EC 6.3.2.12). Genes: G4V63_06980 (A0A7C9VJH4)
  (6S)-5,6,7,8-tetrahydrofolyl-(gamma-L-Glu)(n) + L-glutamate + ATP = (6S)-5,6,7,8-tetrahydrofolyl-(gamma-L-Glu)(n+1) + ADP + phosphate + H(+) [RHEA:10580]
  7,8-dihydropteroate + L-glutamate + ATP = 7,8-dihydrofolate + ADP + phosphate + H(+) [RHEA:23584]
  10-formyltetrahydrofolyl-(gamma-L-Glu)(n) + L-glutamate + ATP = 10-formyltetrahydrofolyl-(gamma-L-Glu)(n+1) + ADP + phosphate + H(+) [RHEA:51904]
  (6R)-5,10-methylenetetrahydrofolyl-(gamma-L-Glu)(n) + L-glutamate + ATP = (6R)-5,10-methylenetetrahydrofolyl-(gamma-L-Glu)(n+1) + ADP + phosphate + H(+) [RHEA:51912]
Step 2 of 2: tetrahydrofolate synthase (EC 6.3.2.17); dihydrofolate synthase (EC 6.3.2.12). Genes: G4V63_09960 (A0A7C9VDI3), G4V63_31910 (A0A7C9VJ70)
  (6S)-5,6,7,8-tetrahydrofolyl-(gamma-L-Glu)(n) + L-glutamate + ATP = (6S)-5,6,7,8-tetrahydrofolyl-(gamma-L-Glu)(n+1) + ADP + phosphate + H(+) [RHEA:10580]
  7,8-dihydropteroate + L-glutamate + ATP = 7,8-dihydrofolate + ADP + phosphate + H(+) [RHEA:23584]
  (6R)-5,10-methylenetetrahydrofolyl-(gamma-L-Glu)(n) + L-glutamate + ATP = (6R)-5,10-methylenetetrahydrofolyl-(gamma-L-Glu)(n+1) + ADP + phosphate + H(+) [RHEA:51912]
  10-formyltetrahydrofolyl-(gamma-L-Glu)(n) + L-glutamate + ATP = 10-formyltetrahydrofolyl-(gamma-L-Glu)(n+1) + ADP + phosphate + H(+) [RHEA:51904]

Sub-pathway: 5,6,7,8-tetrahydrofolate from 7,8-dihydrofolate
Step 1 of 1: dihydrofolate reductase (EC 1.5.1.3). Genes: G4V63_03560 (A0A7C9VK35)
  (6S)-5,6,7,8-tetrahydrofolate + NADP(+) = 7,8-dihydrofolate + NADPH + H(+) [RHEA:15009]

Not placed at a step:
Other members. Genes: folK (G4V63_03615, A0A7C9RCW0)
